Methionine Metabolism in Mycoplasma crocodyli MP145
Subsystem of EMBL GEMs Mycoplasma crocodyli MP145, a genome-scale metabolic model of Mycoplasma crocodyli MP145. It holds 7 reactions and 4 genes.
The model file names no subsystems; reactions are grouped by the subsystem or pathway that their identifiers have in BiGG, VMH, KEGG or MetaCyc, so a group may be only a fragment of its pathway.

reaction | equation | compartment | EC | gene rule | PMID
AHCi: Adenosylhomocysteinase | S-Adenosyl-L-homocysteine + H2O <-> Adenosine + L-Homocysteine | cytosol | 3.3.1.1 | - | -
METS_1: METS | 5-Methyltetrahydrofolate + L-Homocysteine -> L-Methionine + 5,6,7,8-Tetrahydrofolate | cytosol | 2.1.1.13 | - | -
METAT: Methionine adenosyltransferase | ATP + H2O + L-Methionine -> S-Adenosyl-L-methionine + Phosphate + Diphosphate | cytosol | 2.5.1.6 | WP_013054455.1 | -
METOX1s: Methionine oxidation (spontaneous) | Hydrogen peroxide + L-Methionine -> H2O + L-Methionine Sulfoxide | cytosol | - | none (spontaneous) | -
METSOXR1: L-methionine-S-oxide reductase | L-Methionine Sulfoxide + Reduced thioredoxin -> H2O + L-Methionine + Oxidized thioredoxin | cytosol | 1.8.4.14 | WP_013054371.1 or WP_013054449.1 or (WP_013054371.1 and WP_013054502.1) | -
METOX2s: Methionine oxidation 2 (spontaneous) | Hydrogen peroxide + L-Methionine -> H2O + L-methionine-R-sulfoxide | cytosol | - | none (spontaneous) | -
METSOXR2: L-methionine-R-sulfoxide reductase | L-methionine-R-sulfoxide + Reduced thioredoxin -> H2O + L-Methionine + Oxidized thioredoxin | cytosol | 1.8.4.14 | WP_013054449.1 | -

Genes: WP_013054455.1, WP_013054371.1, WP_013054449.1, WP_013054502.1